Capsule polysaccharide biosynthesis in Ligilactobacillus salivarius UCC118

Class: Capsule biogenesis. Proteins placed by automatic annotation (unreviewed entries).

Member: non-specific protein-tyrosine kinase (EC 2.7.10.2). Genes: LSL_1553 (Q1WRX2), LSL_0996 (Q1WTC8)
  L-tyrosyl-[protein] + ATP = O-phospho-L-tyrosyl-[protein] + ADP + H(+) [RHEA:10596]
